A KEGG organism pathway
Organism: Harpegnathos saltator (Jerdon's jumping ant) (Eukaryotes > Animals > Insects > Hymenoptera)
The steps and any description are KEGG's general ones. This genome's genes are matched to them by orthology.

[Reaction sequence 1]
Step 1: Pyruvate + Thiamin diphosphate => 2-(alpha-Hydroxyethyl)thiamine diphosphate. Pyruvate + Thiamin diphosphate <=> 2-(alpha-Hydroxyethyl)thiamine diphosphate + CO2 (R00014, EC 1.2.4.1). Catalysed by pyruvate dehydrogenase E1 component subunit alpha: 105190929; pyruvate dehydrogenase E1 component subunit beta: Pdhb (105189496), 105189808.
Step 2: 2-(alpha-Hydroxyethyl)thiamine diphosphate + Enzyme N6-(lipoyl)lysine <=> [Dihydrolipoyllysine-residue acetyltransferase] S-acetyldihydrolipoyllysine + Thiamin diphosphate (R03270, EC 1.2.4.1). Catalysed by pyruvate dehydrogenase E1 component subunit alpha: 105190929; pyruvate dehydrogenase E1 component subunit beta: Pdhb, 105189808.
Step 3: [Dihydrolipoyllysine-residue acetyltransferase] S-acetyldihydrolipoyllysine => Acetyl-CoA + Enzyme N6-(dihydrolipoyl)lysine. Acetyl-CoA + Enzyme N6-(dihydrolipoyl)lysine <=> CoA + [Dihydrolipoyllysine-residue acetyltransferase] S-acetyldihydrolipoyllysine (R02569, EC 2.3.1.12). Catalysed by pyruvate dehydrogenase E2 component (dihydrolipoyllysine-residue acetyltransferase): muc (105184750), 105183035.
* Alternative to steps 1-3: Pyruvate => Acetyl-CoA. Pyruvate + CoA + NAD+ <=> Acetyl-CoA + CO2 + NADH + H+ (R00209, EC 1.2.1.104). Catalysed by pyruvate dehydrogenase E1 component subunit alpha: 105190929; pyruvate dehydrogenase E1 component subunit beta: Pdhb, 105189808; dihydrolipoyl dehydrogenase: 105181675; pyruvate dehydrogenase E2 component (dihydrolipoyllysine-residue acetyltransferase): muc, 105183035.
Step 4: Enzyme N6-(dihydrolipoyl)lysine <=> Enzyme N6-(lipoyl)lysine. Enzyme N6-(dihydrolipoyl)lysine + NAD+ <=> Enzyme N6-(lipoyl)lysine + NADH + H+ (R07618, EC 1.8.1.4). Catalysed by dihydrolipoyl dehydrogenase: 105181675.

[Reaction sequence 2]
Step 1: Glycine + Lipoylprotein <=> [Protein]-S8-aminomethyldihydrolipoyllysine + CO2 (R03425, EC 1.4.4.2). Catalysed by glycine cleavage system P protein (glycine dehydrogenase): 105191752.
Step 2: [Protein]-S8-aminomethyldihydrolipoyllysine + Tetrahydrofolate <=> Dihydrolipoylprotein + 5,10-Methylenetetrahydrofolate + Ammonia (R04125, EC 2.1.2.10). Catalysed by glycine cleavage system T protein (aminomethyltransferase): 105185356.
Step 3: Dihydrolipoylprotein <=> Lipoylprotein. Dihydrolipoylprotein + NAD+ <=> Lipoylprotein + NADH + H+ (R03815, EC 1.8.1.4). Catalysed by dihydrolipoyl dehydrogenase: 105181675.
Step 4: From the substrate of step 2: Glycine + Tetrahydrofolate => Ammonia + 5,10-Methylenetetrahydrofolate. Glycine + Tetrahydrofolate + NAD+ <=> 5,10-Methylenetetrahydrofolate + Ammonia + CO2 + NADH + H+ (R01221, EC 1.4.1.27). Catalysed by glycine cleavage system P protein (glycine dehydrogenase): 105191752; dihydrolipoyl dehydrogenase: 105181675; glycine cleavage system T protein (aminomethyltransferase): 105185356; glycine cleavage system H protein: ppl (105187542).

[Reaction sequence 3]
Step 1: Octanoyl-[acp] => [Glycine cleavage system H]-N6-octanoyl-L-lysine. Octanoyl-[acp] + Glycine cleavage system H <=> [Glycine cleavage system H]-N6-octanoyl-L-lysine + Acyl-carrier protein (R12428, EC 2.3.1.181). Catalysed by lipoyl(octanoyl) transferase 2: Lipt2 (105185465).
Step 2: [Glycine cleavage system H]-N6-octanoyl-L-lysine => Dihydrolipoylprotein. [Glycine cleavage system H]-N6-octanoyl-L-lysine + [Fe-S] cluster scaffold protein carrying a [4Fe-4S]2+ cluster + 2 S-Adenosyl-L-methionine + 2 Reduced [2Fe-2S] ferredoxin + 8 H+ <=> Dihydrolipoylprotein + [Fe-S] cluster scaffold protein + 2 Hydrogen sulfide + 4 Fe2+ + 2 L-Methionine + 2 5'-Deoxyadenosine + 2 Oxidized [2Fe-2S] ferredoxin (R12424, EC 2.8.1.8). Catalysed by lipoyl synthase: Las (105182212).
Step 3: Dihydrolipoylprotein => Enzyme N6-(dihydrolipoyl)lysine. Dihydrolipoylprotein + Lipoyl-carrier protein E2 <=> Glycine cleavage system H + Enzyme N6-(dihydrolipoyl)lysine (R12432, EC 2.3.1.204). Catalysed by lipoyltransferase 1: 105190393, Lipt1 (105190395).

[Reaction sequence 4]
Step 1: Octanoyl-[acp] => [Lipoyl-carrier protein E2]-N6-octanoyl-L-lysine. Octanoyl-[acp] + Lipoyl-carrier protein E2 <=> [Lipoyl-carrier protein E2]-N6-octanoyl-L-lysine + Acyl-carrier protein (R12427, EC 2.3.1.181). Catalysed by lipoyltransferase 1: 105190393, Lipt1.
Step 2: [Lipoyl-carrier protein E2]-N6-octanoyl-L-lysine => Enzyme N6-(dihydrolipoyl)lysine. [Lipoyl-carrier protein E2]-N6-octanoyl-L-lysine + [Fe-S] cluster scaffold protein carrying a [4Fe-4S]2+ cluster + 2 S-Adenosyl-L-methionine + 2 Reduced [2Fe-2S] ferredoxin + 8 H+ <=> Enzyme N6-(dihydrolipoyl)lysine + [Fe-S] cluster scaffold protein + 2 Hydrogen sulfide + 4 Fe2+ + 2 L-Methionine + 2 5'-Deoxyadenosine + 2 Oxidized [2Fe-2S] ferredoxin (R12423, EC 2.8.1.8). Catalysed by lipoyl synthase: Las.
Step 3: From the substrate of step 1: Octanoyl-[acp] => [Glycine cleavage system H]-N6-octanoyl-L-lysine. Reaction R12428 (Lipt2), as in step 1 of reaction sequence 3.
Step 4: [Glycine cleavage system H]-N6-octanoyl-L-lysine => Dihydrolipoylprotein. Reaction R12424 (Las), as in step 2 of reaction sequence 3.

[Further reactions]
* Links Enzyme N6-(dihydrolipoyl)lysine + 2-Methylpropanoyl-CoA and [Dihydrolipoyllysine-residue (2-methylpropanoyl)transferase] S-(2-methylpropanoyl)dihydrolipoyllysine. 2-Methylpropanoyl-CoA + Enzyme N6-(dihydrolipoyl)lysine <=> CoA + [Dihydrolipoyllysine-residue (2-methylpropanoyl)transferase] S-(2-methylpropanoyl)dihydrolipoyllysine (R02662, EC 2.3.1.168). Catalysed by 2-oxoisovalerate dehydrogenase E2 component (dihydrolipoyl transacylase): Dbct (105183559).
* Links Enzyme N6-(dihydrolipoyl)lysine + (S)-2-Methylbutanoyl-CoA and [Dihydrolipoyllysine-residue (2-methylpropanoyl)transferase] S-(2-methylbutanoyl)dihydrolipoyllysine. (S)-2-Methylbutanoyl-CoA + Enzyme N6-(dihydrolipoyl)lysine <=> CoA + [Dihydrolipoyllysine-residue (2-methylpropanoyl)transferase] S-(2-methylbutanoyl)dihydrolipoyllysine (R03174, EC 2.3.1.168). Catalysed by 2-oxoisovalerate dehydrogenase E2 component (dihydrolipoyl transacylase): Dbct.
* Links Enzyme N6-(dihydrolipoyl)lysine + 3-Methylbutanoyl-CoA and [Dihydrolipoyllysine-residue (2-methylpropanoyl)transferase] S-(3-methylbutanoyl)dihydrolipoyllysine. 3-Methylbutanoyl-CoA + Enzyme N6-(dihydrolipoyl)lysine <=> CoA + [Dihydrolipoyllysine-residue (2-methylpropanoyl)transferase] S-(3-methylbutanoyl)dihydrolipoyllysine (R04097, EC 2.3.1.168). Catalysed by 2-oxoisovalerate dehydrogenase E2 component (dihydrolipoyl transacylase): Dbct.
* 2-Oxoglutarate + Thiamin diphosphate => 3-Carboxy-1-hydroxypropyl-ThPP. 2-Oxoglutarate + Thiamin diphosphate <=> 3-Carboxy-1-hydroxypropyl-ThPP + CO2 (R00621, EC 1.2.4.2). Catalysed by 2-oxoglutarate dehydrogenase E1 component: Nc73EF (105184187), 105191778.
* 3-Carboxy-1-hydroxypropyl-ThPP + Enzyme N6-(lipoyl)lysine <=> [Dihydrolipoyllysine-residue succinyltransferase] S-succinyldihydrolipoyllysine + Thiamin diphosphate (R03316, EC 1.2.4.2). Catalysed by 2-oxoglutarate dehydrogenase E1 component: Nc73EF, 105191778.
* Links Thiamin diphosphate + 3-Methyl-2-oxobutanoic acid and 2-Methyl-1-hydroxypropyl-ThPP. 3-Methyl-2-oxobutanoic acid + Thiamin diphosphate <=> 2-Methyl-1-hydroxypropyl-ThPP + CO2 (R07599, EC 1.2.4.4). Catalysed by 2-oxoisovalerate dehydrogenase E1 component subunit alpha: BckdhA (105184189); 2-oxoisovalerate dehydrogenase E1 component subunit beta: BckdhB (105192268).
* Links 2-Methyl-1-hydroxypropyl-ThPP + Enzyme N6-(lipoyl)lysine and Thiamin diphosphate + [Dihydrolipoyllysine-residue (2-methylpropanoyl)transferase] S-(2-methylpropanoyl)dihydrolipoyllysine. 2-Methyl-1-hydroxypropyl-ThPP + Enzyme N6-(lipoyl)lysine <=> [Dihydrolipoyllysine-residue (2-methylpropanoyl)transferase] S-(2-methylpropanoyl)dihydrolipoyllysine + Thiamin diphosphate (R07600, EC 1.2.4.4). Catalysed by 2-oxoisovalerate dehydrogenase E1 component subunit alpha: BckdhA; 2-oxoisovalerate dehydrogenase E1 component subunit beta: BckdhB.
* Links Thiamin diphosphate + 4-Methyl-2-oxopentanoate and 3-Methyl-1-hydroxybutyl-ThPP. 4-Methyl-2-oxopentanoate + Thiamin diphosphate <=> 3-Methyl-1-hydroxybutyl-ThPP + CO2 (R07601, EC 1.2.4.4). Catalysed by 2-oxoisovalerate dehydrogenase E1 component subunit alpha: BckdhA; 2-oxoisovalerate dehydrogenase E1 component subunit beta: BckdhB.
* Links 3-Methyl-1-hydroxybutyl-ThPP + Enzyme N6-(lipoyl)lysine and Thiamin diphosphate + [Dihydrolipoyllysine-residue (2-methylpropanoyl)transferase] S-(3-methylbutanoyl)dihydrolipoyllysine. 3-Methyl-1-hydroxybutyl-ThPP + Enzyme N6-(lipoyl)lysine <=> [Dihydrolipoyllysine-residue (2-methylpropanoyl)transferase] S-(3-methylbutanoyl)dihydrolipoyllysine + Thiamin diphosphate (R07602, EC 1.2.4.4). Catalysed by 2-oxoisovalerate dehydrogenase E1 component subunit alpha: BckdhA; 2-oxoisovalerate dehydrogenase E1 component subunit beta: BckdhB.
* Links Thiamin diphosphate + (S)-3-Methyl-2-oxopentanoic acid and 2-Methyl-1-hydroxybutyl-ThPP. (S)-3-Methyl-2-oxopentanoic acid + Thiamin diphosphate <=> 2-Methyl-1-hydroxybutyl-ThPP + CO2 (R07603, EC 1.2.4.4). Catalysed by 2-oxoisovalerate dehydrogenase E1 component subunit alpha: BckdhA; 2-oxoisovalerate dehydrogenase E1 component subunit beta: BckdhB.
* Links 2-Methyl-1-hydroxybutyl-ThPP + Enzyme N6-(lipoyl)lysine and Thiamin diphosphate + [Dihydrolipoyllysine-residue (2-methylpropanoyl)transferase] S-(2-methylbutanoyl)dihydrolipoyllysine. 2-Methyl-1-hydroxybutyl-ThPP + Enzyme N6-(lipoyl)lysine <=> [Dihydrolipoyllysine-residue (2-methylpropanoyl)transferase] S-(2-methylbutanoyl)dihydrolipoyllysine + Thiamin diphosphate (R07604, EC 1.2.4.4). Catalysed by 2-oxoisovalerate dehydrogenase E1 component subunit alpha: BckdhA; 2-oxoisovalerate dehydrogenase E1 component subunit beta: BckdhB.
* Thiamin diphosphate + 2-Oxoadipate => 4-Carboxy-1-hydroxybutyryl-ThPP. 2-Oxoadipate + Thiamin diphosphate <=> 4-Carboxy-1-hydroxybutyryl-ThPP + CO2 (R13166, EC 1.2.4.-). Catalysed by 2-oxoadipate dehydrogenase E1 component: 105187265.
* 4-Carboxy-1-hydroxybutyryl-ThPP + Enzyme N6-(lipoyl)lysine <=> [Dihydrolipoyllysine-residue succinyltransferase] S-glutaryldihydrolipoyllysine + Thiamin diphosphate (R13167, EC 1.2.4.-). Catalysed by 2-oxoadipate dehydrogenase E1 component: 105187265.
* [Dihydrolipoyllysine-residue succinyltransferase] S-glutaryldihydrolipoyllysine => Enzyme N6-(dihydrolipoyl)lysine + Glutaryl-CoA. Glutaryl-CoA + Enzyme N6-(dihydrolipoyl)lysine <=> CoA + [Dihydrolipoyllysine-residue succinyltransferase] S-glutaryldihydrolipoyllysine (R02571, EC 2.3.1.61). Catalysed by 2-oxoglutarate dehydrogenase E2 component (dihydrolipoamide succinyltransferase): 105187316.
* [Dihydrolipoyllysine-residue succinyltransferase] S-succinyldihydrolipoyllysine => Succinyl-CoA + Enzyme N6-(dihydrolipoyl)lysine. Succinyl-CoA + Enzyme N6-(dihydrolipoyl)lysine <=> CoA + [Dihydrolipoyllysine-residue succinyltransferase] S-succinyldihydrolipoyllysine (R02570, EC 2.3.1.61). Catalysed by 2-oxoglutarate dehydrogenase E2 component (dihydrolipoamide succinyltransferase): 105187316.
* Lipoyl-AMP => Enzyme N6-(lipoyl)lysine. Lipoyl-AMP + Lipoyl-carrier protein E2 <=> Enzyme N6-(lipoyl)lysine + AMP (R12450). Catalysed by lipoyltransferase 1: 105190393, Lipt1.

The pathway described above: Lipoic acid metabolism - Harpegnathos saltator (Jerdon's jumping ant)
KEGG pathway hst00785
Class: Metabolism > Metabolism of cofactors and vitamins

[Modules complete in this genome]
* Glycine cleavage system (M00621)
* Pyruvate oxidation, pyruvate => acetyl-CoA (M00307)
* Lipoic acid biosynthesis, eukaryotes, octanoyl-ACP => dihydrolipoyl-H (M00882)
* Lipoic acid biosynthesis, animals and bacteria, octanoyl-ACP => dihydrolipoyl-H => dihydrolipoyl-E2 (M00883)
